Organism: Maribellus comscasis. Proteins placed by automatic annotation (unreviewed entries).

Sub-pathway: 2-amino-4-hydroxy-6-hydroxymethyl-7,8-dihydropteridine diphosphate from 7,8-dihydroneopterin triphosphate
Step 3 of 4: dihydroneopterin aldolase (EC 4.1.2.25). Genes: folB (GM418_06655, A0A6I6JQN5)
  7,8-dihydroneopterin = 6-hydroxymethyl-7,8-dihydropterin + glycolaldehyde [RHEA:10540]

Sub-pathway: 7,8-dihydrofolate from 2-amino-4-hydroxy-6-hydroxymethyl-7,8-dihydropteridine diphosphate and 4-aminobenzoate
Step 1 of 2: dihydropteroate synthase (EC 2.5.1.15). Genes: folP (GM418_18330, A0A6I6JWT5)
  (7,8-dihydropterin-6-yl)methyl diphosphate + 4-aminobenzoate = 7,8-dihydropteroate + diphosphate [RHEA:19949]

Sub-pathway: 5,6,7,8-tetrahydrofolate from 7,8-dihydrofolate
Step 1 of 1: dihydrofolate reductase (EC 1.5.1.3). Genes: GM418_09500 (A0A6I6JXM1)
  (6S)-5,6,7,8-tetrahydrofolate + NADP(+) = 7,8-dihydrofolate + NADPH + H(+) [RHEA:15009]

Not placed at a step:
Other members. Genes: folK (GM418_14950, A0A6I6JUH2), folK (GM418_07890, A0A6I6JWT3)

Pathway: tetrahydrofolate biosynthesis (cofactor biosynthesis) in Maribellus comscasis.
